Phospholipid metabolism in Photorhabdus australis subsp. thailandensis

Class: Lipid metabolism. Proteins placed by automatic annotation (unreviewed entries).

Member: acyl phosphate:glycerol-3-phosphate acyltransferase (EC 2.3.1.275). Genes: plsY (Ppb6_02377, A0A1C0U2Z5)
  an acyl phosphate + sn-glycerol 3-phosphate = a 1-acyl-sn-glycero-3-phosphate + phosphate [RHEA:34075]
Member: phosphate acyltransferase (EC 2.3.1.274). Genes: plsX (Ppb6_02058, A0A1C0U459)
  a fatty acyl-[ACP] + phosphate = an acyl phosphate + holo-[ACP] [RHEA:42292]
